One subsystem of AGORA2 Lactobacillus antri DSM 16041, a genome-scale metabolic model of Lactobacillus antri DSM 16041, version 2.01: 9 reactions and 8 genes.
Reactions are grouped by the subsystem they have in other AGORA2 strains.

1. acyl-carrier protein synthase, EC 2.7.8.7
   apoprotein + CoA => acyl carrier protein + H+ + adenosine 3,5-bismonophosphate(4-)  (cytoplasm)

2. 2-dehydropantoate 2-reductase, EC 1.1.1.169
   2-Dehydropantoate + H+ + NADPH => NADP+ + (R)-Pantoate  (cytoplasm)
   Genes: 525309.3.1269.peg or 525309.3.1908.peg

3. Pantothenate Kinase, EC 2.7.1.33
   ATP + (R)-Pantothenate => D-4-Phosphopantothenate + ADP + H+  (cytoplasm)
   Genes: 525309.3.740_7.peg

4. Phosphopantothenate-Cysteine Ligase, EC 6.3.2.-, 6.3.2.5
   D-4-Phosphopantothenate + ATP + L-cysteine => N-((R)-4-Phosphopantothenoyl)-L-cysteine + AMP + H+ + Diphosphate  (cytoplasm)
   Genes: 525309.3.peg.218

5. Phosphopantothenoylcysteine Decarboxylase, EC 4.1.1.36
   N-((R)-4-Phosphopantothenoyl)-L-cysteine + H+ => CO2 + Pantetheine 4-phosphate  (cytoplasm)
   Genes: 525309.3.218.peg

6. Phosphopantetheine Adenylyltransferase (Ec 2.7.7.3)
   ATP + H+ + Pantetheine 4-phosphate => Dephospho-CoA + Diphosphate  (cytoplasm)
   Genes: 525309.3.1300_16.peg or 525309.3.474_15.peg

7. Dephospho Coenzyme A Kinase, EC 2.7.1.24
   ATP + Dephospho-CoA => ADP + CoA + H+  (cytoplasm)
   Genes: 525309.3.283_12.peg

8. ATP:Pantothenate 4-Phosphotransferase, EC 2.7.1.33
   ATP + pantetheine <=> ADP + H+ + Pantetheine 4-phosphate  (cytoplasm)
   Genes: 525309.3.740_7.peg

9. (R)-4-Phosphopantothenate:L-Cysteine Ligase Ec:6.3.2.5
   D-4-Phosphopantothenate + CTP + L-cysteine => N-((R)-4-Phosphopantothenoyl)-L-cysteine + CMP + H+ + Diphosphate  (cytoplasm)
   Genes: 525309.3.218.peg

Subsystem: CoA synthesis